Path2Models BMID000000142066: Zeatin biosynthesis
Organism: Naumovozyma dairenensis (strain ATCC 10597 / BCRC 20456 / CBS 421 / NBRC 0211 / NRRL Y-12639)
1 reaction and 1 gene.
The model assigns no subsystems; reactions are grouped by the KEGG pathway of their KEGG reaction, so a group may be only a fragment of its pathway. Arrows are two-way because the pipeline did not curate directions.

reaction | equation | compartment | EC | gene rule | PMID
MNXR59223_i: delta2-isopentenyl-diphosphate:tRNA isopentenyltransferase | Dimethylallyl diphosphate + polynucleotide <-> diphosphate(3-) + tRNA containing 6-isopentenyladenosine | intracellular | 2.5.1.75, 2.5.1.8 | MOD5 [NDAI_0E00900] | -